Phenylalanine metabolism in Lentilactobacillus parakefiri
Subsystem of Lactobacillus parakefiri strain KR (Tjmoutinho/Lactobacillus), a genome-scale metabolic model of Lentilactobacillus parakefiri. It holds 3 reactions and 5 genes.
The model file names no subsystems; reactions are grouped by the subsystem or pathway that their identifiers have in BiGG, VMH, KEGG or MetaCyc, so a group may be only a fragment of its pathway.

reaction | equation | compartment | EC | gene rule | PMID
rxn01843_c: 2-phenylacetamide amidohydrolase | H2O + H+ + 2-Phenylacetamide <=> NH3 + PACT | cytosol | 3.5.1.4 | 152332_._5_._peg_._268 | -
rxn00171_c: acetaldehyde:NAD+ oxidoreductase (CoA-acetylating) | NAD + CoA + Acetaldehyde <=> NADH + Acetyl-CoA + H+ | cytosol | 1.2.1.10 | 152332_._5_._peg_._1160 | -
rxn00493_c: L-Phenylalanine:2-oxoglutarate aminotransferase | 2-Oxoglutarate + L-Phenylalanine <=> L-Glutamate + Phenylpyruvate | cytosol | 2.6.1.1, 2.6.1.5, 2.6.1.57 | 152332_._5_._peg_._1437 or (152332_._5_._peg_._1095 or 152332_._5_._peg_._1173) | -